Organism: Macaca mulatta

Receptors in cell-cell communication lists:
1. ADGRB1: listed by ConnectomeDB2025; inferred from the human pair; PMID 30477585, 34758294
2. ADGRB3: listed by ConnectomeDB2025; inferred from the human pair; PMID 34758294

Ligand: RTN4R